A KEGG organism pathway
Organism: Aquila chrysaetos chrysaetos (golden eagle) (Eukaryotes > Animals > Birds > Accipitriformes)
Projected from a reference pathway through KEGG orthologs, so not all of it need apply to this organism.

Reactions:
Morphine (BAN) => Morphine-3-glucuronide. Morphine + UDP-glucuronate <=> Morphine-3-glucuronide + UDP (R08262, EC 2.4.1.17). Catalysed by glucuronosyltransferase: 115342546, 115343050, 115346626.
Morphine (BAN) => Morphine-6-glucuronide. Morphine + UDP-glucuronate <=> Morphine-6-glucuronide + UDP (R08263, EC 2.4.1.17). Catalysed by glucuronosyltransferase: 115342546, 115343050, 115346626.
Codeine (USP) => Codeine-6-glucuronide. UDP-glucuronate + Codeine <=> UDP + Codeine-6-glucuronide (R08261, EC 2.4.1.17). Catalysed by glucuronosyltransferase: 115342546, 115343050, 115346626.
Tamoxifen (INN) => Tamoxifen N-oxide. Tamoxifen + Oxygen + NADPH + H+ <=> Tamoxifen N-oxide + NADP+ + H2O (R08266, EC 1.14.13.8). Catalysed by dimethylaniline monooxygenase (N-oxide forming) / hypotaurine monooxygenase: 115349354, 115349355, 115349394, 115349427.
Aldophosphamide => 4-Glutathionyl cyclophosphamide. Aldophosphamide + Glutathione <=> 4-Glutathionyl cyclophosphamide + H2O (R08280, EC 2.5.1.18). Catalysed by glutathione S-transferase: 115335492, 115335494, 115345810, GSTT2B (115345915), MGST2 (115347154), GSTO1 (115348324), MGST3 (115348814), 115351286, 115351288, 115351289, 115351290, MGST1 (115352599); prostaglandin-H2 D-isomerase / glutathione transferase: HPGDS (115339733); glutathione S-transferase kappa 1: GSTK1 (115343997).
Aldophosphamide => Alcophosphamide. Aldophosphamide + NADH + H+ <=> Alcophosphamide + NAD+ (R08281, EC 1.1.1.1). Catalysed by S-(hydroxymethyl)glutathione dehydrogenase / alcohol dehydrogenase: 115340783; alcohol dehydrogenase 1/7: 115340754, 115340795.
Aldophosphamide => Carboxyphosphamide. Aldophosphamide + NAD+ + H2O <=> Carboxyphosphamide + NADH + H+ (R08282, EC 1.2.1.5). Catalysed by aldehyde dehydrogenase (NAD(P)+): 115338452, 115351572, 115351573.
Aldophosphamide => Carboxyphosphamide. Aldophosphamide + NADP+ + H2O <=> Carboxyphosphamide + NADPH + H+ (R08283, EC 1.2.1.5). Catalysed by aldehyde dehydrogenase (NAD(P)+): 115338452, 115351572, 115351573.
2-Phenyl-1,3-propanediol monocarbamate => 3-Carbamoyl-2-phenylpropionaldehyde. 2-Phenyl-1,3-propanediol monocarbamate + NAD+ <=> 3-Carbamoyl-2-phenylpropionaldehyde + NADH + H+ (R08306, EC 1.1.1.1). Catalysed by S-(hydroxymethyl)glutathione dehydrogenase / alcohol dehydrogenase: 115340783; alcohol dehydrogenase 1/7: 115340754, 115340795.
3-Carbamoyl-2-phenylpropionaldehyde => 3-Carbamoyl-2-phenylpropionic acid. 3-Carbamoyl-2-phenylpropionaldehyde + NAD+ + H2O <=> 3-Carbamoyl-2-phenylpropionic acid + NADH + H+ (R08307, EC 1.2.1.5). Catalysed by aldehyde dehydrogenase (NAD(P)+): 115338452, 115351572, 115351573.
4-Hydroxy-5-phenyltetrahydro-1,3-oxazin-2-one => 5-Phenyl-1,3-oxazinane-2,4-dione. 4-Hydroxy-5-phenyltetrahydro-1,3-oxazin-2-one + NAD+ <=> 5-Phenyl-1,3-oxazinane-2,4-dione + NADH + H+ (R08310, EC 1.1.1.1). Catalysed by S-(hydroxymethyl)glutathione dehydrogenase / alcohol dehydrogenase: 115340783; alcohol dehydrogenase 1/7: 115340754, 115340795.
Didemethylcitalopram => Citalopram aldehyde. Didemethylcitalopram + H2O + Oxygen <=> Citalopram aldehyde + Ammonia + Hydrogen peroxide (R08348, EC 1.4.3.4). Catalysed by monoamine oxidase: 115343904, 115343933.
Citalopram aldehyde => Citalopram propionic acid. Citalopram aldehyde + H2O + Oxygen <=> Citalopram propionic acid + Hydrogen peroxide (R08349, EC 1.2.3.1). Catalysed by aldehyde oxidase: AOX1 (115342961).
Demethylcitalopram => Citalopram aldehyde. Demethylcitalopram + Oxygen + H2O <=> Citalopram aldehyde + Methylamine + Hydrogen peroxide (R08347, EC 1.4.3.4). Catalysed by monoamine oxidase: 115343904, 115343933.
Citalopram (USP/INN) => Citalopram aldehyde. Citalopram + Oxygen + H2O <=> Citalopram aldehyde + Dimethylamine + Hydrogen peroxide (R08346, EC 1.4.3.4). Catalysed by monoamine oxidase: 115343904, 115343933.

The pathway described above: Drug metabolism - cytochrome P450 - Aquila chrysaetos chrysaetos (golden eagle)
KEGG pathway achc00982
Class: Metabolism > Xenobiotics biodegradation and metabolism
